NAD Metabolism in Dokdonella immobilis CGMCC 1 7659
Subsystem of EMBL GEMs Dokdonella immobilis CGMCC 1 7659, a genome-scale metabolic model of Dokdonella immobilis CGMCC 1 7659. It holds 5 reactions and 4 genes.
The model file names no subsystems; reactions are grouped by the subsystem or pathway that their identifiers have in BiGG, VMH, KEGG or MetaCyc, so a group may be only a fragment of its pathway.

1. Nicotinate-mononucleotide adenylyltransferase (NADS2), EC 6.3.5.1
   ATP + Deamino-NAD+ + L-Glutamine + H2O -> AMP + L-Glutamate + H+ + NAD+ + Diphosphate  (cytosol)
   Genes: WP_092404222.1 or WP_092407089.1

2. Nicotinamide ribonucleotide phosphohydrolase (NMNHYD), EC 3.1.3.5
   H2O + NMN -> Phosphate + N Ribosylnicotinamide C11H15N2O5  (cytosol)
   Genes: WP_092407082.1 or WP_092407685.1

3. Purine nucleoside phosphorylase (PNP), EC 2.4.2.1
   Phosphate + N Ribosylnicotinamide C11H15N2O5 <-> H+ + Nicotinamide + Alpha-D-Ribose 1-phosphate  (cytosol)

4. Nucleotide phosphatase (NP1), EC 2.4.2.1
   H+ + Nicotinate + Alpha-D-Ribose 1-phosphate -> Phosphate + Nicotinate D-ribonucleoside  (cytosol)

5. Nicotinate D-ribonucleotide synthase (ATP) (NICRNS), EC 2.7.1.173
   ATP + Nicotinate D-ribonucleoside -> ADP + H+ + Nicotinate D-ribonucleotide  (cytosol)
   Genes: WP_092407082.1 or WP_092407685.1

Genes: WP_092404222.1, WP_092407089.1, WP_092407082.1, WP_092407685.1